# Peroxisome - Streptomyces hundungensis
KEGG pathway shun04146
Organism: Streptomyces hundungensis (Prokaryotes > Bacteria > Actinomycetota > Streptomyces)
The steps and any description are KEGG's general ones. This genome's genes are matched to them by orthology.
Class: Cellular Processes > Transport and catabolism

Genes:
  smtB (DWB77_01439): Succinyl-CoA--L-malate CoA-transferase beta subunit [K01796; EC 5.1.99.4]
  DWB77_00781: Long-chain-fatty-acid--CoA ligase FadD15 [K01897; EC 6.2.1.3]
  DWB77_01533: Long-chain-fatty-acid--CoA ligase FadD15 [K01897; EC 6.2.1.3]
  DWB77_03346: Long-chain-fatty-acid--CoA ligase FadD15 [K01897; EC 6.2.1.3]
  lcfB_3 (DWB77_05167): Long-chain-fatty-acid--CoA ligase [K01897; EC 6.2.1.3]
  DWB77_05189: Long-chain-fatty-acid--CoA ligase FadD15 [K01897; EC 6.2.1.3]
  DWB77_05596: Long-chain-fatty-acid--CoA ligase FadD15 [K01897; EC 6.2.1.3]
  fadD (DWB77_06034): Long-chain-fatty-acid--CoA ligase [K01897; EC 6.2.1.3]
  DWB77_06656: Long-chain-fatty-acid--CoA ligase FadD13 [K01897; EC 6.2.1.3]
  fadK_2 (DWB77_07408): Short-chain-fatty-acid--CoA ligase [K01897; EC 6.2.1.3]
  nudC_1 (DWB77_02718): NADH pyrophosphatase [K03426; EC 3.6.1.22]
  icd (DWB77_06616): Isocitrate dehydrogenase [NADP] [K00031; EC 1.1.1.42]
  yngG (DWB77_04914): Hydroxymethylglutaryl-CoA lyase YngG [K01640; EC 4.1.3.4]
  katE (DWB77_00683): Catalase HPII [K03781; EC 1.11.1.6]
  bca_1 (DWB77_01713): Bromoperoxidase-catalase [K03781; EC 1.11.1.6]
  bca_2 (DWB77_02693): Bromoperoxidase-catalase [K03781; EC 1.11.1.6]
  katA (DWB77_07055): Catalase [K03781; EC 1.11.1.6]
  sodF1 (DWB77_05057): Superoxide dismutase [Fe-Zn] 1 [K04564; EC 1.15.1.1]
